Galactose metabolism in Maribacter cobaltidurans

Class: Carbohydrate metabolism. Proteins placed by automatic annotation (unreviewed entries).

Member: UDP-glucose--hexose-1-phosphate uridylyltransferase (EC 2.7.7.12). Genes: CJ263_05430 (A0A223V2T7)
  alpha-D-galactose 1-phosphate + UDP-alpha-D-glucose = alpha-D-glucose 1-phosphate + UDP-alpha-D-galactose [RHEA:13989]
Member: UDP-glucose 4-epimerase (EC 5.1.3.2). Genes: galE (CJ263_05425, A0A223V3K0), galE (CJ263_04505, A0A223V3Y9)
  UDP-alpha-D-glucose = UDP-alpha-D-galactose [RHEA:22168]
